EMBL GEMs Thermodesulforhabdus norvegica DSM 9990: Lipids
Organism: Thermodesulforhabdus norvegica DSM 9990
5 reactions and 3 genes.
The model file names no subsystems; reactions are grouped by the subsystem or pathway that their identifiers have in BiGG, VMH, KEGG or MetaCyc, so a group may be only a fragment of its pathway.

reaction | equation | compartment | EC | gene rule | PMID
Acetyl CoA C acyltransferase  decanoyl CoA | Acetyl-CoA + Decanoyl CoA <-> 3-Oxododecanoyl-CoA + CoA | cytosol | 2.3.1.16 | WP_093396488.1 | -
Acetyl CoA C acyltransferase  dodecanoyl CoA | Acetyl-CoA + Dodecanoyl CoA n C120CoA <-> 3-Oxotetradecanoyl-CoA + CoA | cytosol | - | WP_093396488.1 | -
Acyl CoA dehydrogenase  2 methylbutnoyl CoA | O2 + 2 2-Methylbutanoyl-CoA -> 2 H2O + 2 Trans-2-Methylbut-2-enoyl-CoA | cytosol | 1.3.99.2 | WP_093396492.1 | -
Acyl CoA dehydrogenase  decanoyl CoA | NAD+ + Decanoyl CoA <-> Trans-Dec-2-enoyl-CoA + H+ + NADH | cytosol | 1.1.1, 1.3.99.3 | WP_093392700.1 | -
Acyl CoA dehydrogenase  dodecanoyl CoA | NAD+ + Dodecanoyl CoA n C120CoA <-> H+ + NADH + Trans Dodec 2 enoyl CoA | cytosol | - | WP_093392700.1 | -

Genes: WP_093396488.1, WP_093396492.1, WP_093392700.1